Tyrosine metabolism - Pseudomonas piscis
KEGG pathway ppii00350
Organism: Pseudomonas piscis (Prokaryotes > Bacteria > other Gammaproteobacteria > Pseudomonas)
The steps and any description are KEGG's general ones. This genome's genes are matched to them by orthology.
Class: Metabolism > Amino acid metabolism

Tyrosine degradation, tyrosine => homogentisate (module M00044, complete in this genome)
Step 1: L-Tyrosine <=> 3-(4-Hydroxyphenyl)pyruvate. L-Tyrosine + 2-Oxoglutarate <=> 3-(4-Hydroxyphenyl)pyruvate + L-Glutamate (R00734, EC 2.6.1.1, 2.6.1.57, 2.6.1.9). Catalysed by aspartate aminotransferase: QL104_08380; histidinol-phosphate aminotransferase: hisC (QL104_04700), hisC (QL104_22370), QL104_28680; aromatic-amino-acid transaminase: QL104_10775.
Step 2: 3-(4-Hydroxyphenyl)pyruvate => Homogentisate. 3-(4-Hydroxyphenyl)pyruvate + Oxygen <=> Homogentisate + CO2 (R02521, EC 1.13.11.27). Catalysed by 4-hydroxyphenylpyruvate dioxygenase: hppD (QL104_18000).
Step 3: Homogentisate => 4-Maleylacetoacetate. Homogentisate + Oxygen <=> 4-Maleylacetoacetate (R02519, EC 1.13.11.5). Catalysed by homogentisate 1,2-dioxygenase: hmgA (QL104_04880).
Step 4: 4-Maleylacetoacetate <=> 4-Fumarylacetoacetate (R03181, EC 5.2.1.2). Catalysed by maleylacetoacetate isomerase: maiA (QL104_04890).
Step 5: 4-Fumarylacetoacetate => Acetoacetate + Fumarate. Acetoacetate + Fumarate <=> 4-Fumarylacetoacetate + H2O (R01364, EC 3.7.1.2). Catalysed by fumarylacetoacetase: fahA (QL104_04885).

Homoprotocatechuate degradation, homoprotocatechuate => 2-oxohept-3-enedioate (module M00533, complete in this genome)
Step 1: 3,4-Dihydroxyphenylacetate <=> 2-Hydroxy-5-carboxymethylmuconate semialdehyde. 3,4-Dihydroxyphenylacetate + Oxygen <=> 2-Hydroxy-5-carboxymethylmuconate semialdehyde (R03303, EC 1.13.11.15). Catalysed by 3,4-dihydroxyphenylacetate 2,3-dioxygenase: hpaD (QL104_17930).
Step 2: 2-Hydroxy-5-carboxymethylmuconate semialdehyde <=> 5-Carboxymethyl-2-hydroxymuconate. 2-Hydroxy-5-carboxymethylmuconate semialdehyde + NAD+ + H2O <=> 5-Carboxymethyl-2-hydroxymuconate + NADH + H+ (R04418, EC 1.2.1.60). Catalysed by 5-carboxymethyl-2-hydroxymuconic-semialdehyde dehydrogenase: hpaE (QL104_17925).
Step 3: 5-Carboxymethyl-2-hydroxymuconate <=> 5-Carboxy-2-oxohept-3-enedioate (R04379, EC 5.3.3.10). Catalysed by 5-carboxymethyl-2-hydroxymuconate isomerase: QL104_07805, QL104_17935.
Step 4: 5-Carboxy-2-oxohept-3-enedioate => 2-Hydroxyhepta-2,4-dienedioate. 5-Carboxy-2-oxohept-3-enedioate <=> 2-Hydroxyhepta-2,4-dienedioate + CO2 (R04380, EC 4.1.1.68). Catalysed by 5-oxopent-3-ene-1,2,5-tricarboxylate decarboxylase / 2-hydroxyhepta-2,4-diene-1,7-dioate isomerase: QL104_17915, QL104_17920.
Step 5: 2-Hydroxyhepta-2,4-dienedioate <=> 2-Oxohept-3-enedioate. 2-Oxohept-3-enedioate <=> 2-Hydroxyhepta-2,4-dienedioate (R04134, EC 5.3.3.-). Catalysed by 5-oxopent-3-ene-1,2,5-tricarboxylate decarboxylase / 2-hydroxyhepta-2,4-diene-1,7-dioate isomerase: QL104_17915, QL104_17920.

Further reactions
* 3,4-Dihydroxyphenylacetaldehyde => 3,4-Dihydroxyphenylacetate. 3,4-Dihydroxyphenylacetaldehyde + NAD+ + H2O <=> 3,4-Dihydroxyphenylacetate + NADH + H+ (R03300, EC 1.2.1.39). Catalysed by phenylacetaldehyde dehydrogenase: QL104_14680.
* Tyramine => 4-Hydroxyphenylacetaldehyde. Tyramine + H2O + Oxygen <=> 4-Hydroxyphenylacetaldehyde + Ammonia + Hydrogen peroxide (R02382, EC 1.4.3.4). Catalysed by monoamine oxidase: QL104_07075.
* 4-Hydroxyphenylacetaldehyde <=> 4-Hydroxyphenylacetate. 4-Hydroxyphenylacetaldehyde + NAD+ + H2O <=> 4-Hydroxyphenylacetate + NADH + H+ (R02695, EC 1.2.1.39). Catalysed by phenylacetaldehyde dehydrogenase: QL104_14680.
* 4-Hydroxyphenylacetate => 3,4-Dihydroxyphenylacetate. 4-Hydroxyphenylacetate + Oxygen + NADH + H+ <=> 3,4-Dihydroxyphenylacetate + NAD+ + H2O (R02698, EC 1.14.14.9). Catalysed by 4-hydroxyphenylacetate 3-monooxygenase: hpaB (QL104_17845); flavin reductase (NADH): hpaC (QL104_17850).
* 2-Hydroxyhepta-2,4-dienedioate => 2,4-Dihydroxyhept-2-enedioate. 2-Hydroxyhepta-2,4-dienedioate + H2O <=> 2,4-Dihydroxyhept-2-enedioate (R06897, EC 4.2.1.-). Catalysed by 2-oxo-hept-3-ene-1,7-dioate hydratase: hpaH (QL104_17945), hpaH (QL104_24240).
* 2,4-Dihydroxyhept-2-enedioate => Succinate semialdehyde. Succinate semialdehyde + Pyruvate <=> 2,4-Dihydroxyhept-2-enedioate (R01647, EC 4.1.2.52). Catalysed by 4-hydroxy-2-oxoheptanedioate aldolase: hpaI (QL104_17950), hpaI (QL104_24245).
* Succinate semialdehyde => Succinate. Succinate semialdehyde + NAD+ + H2O <=> Succinate + NADH + H+ (R00713, EC 1.2.1.16). Catalysed by succinate-semialdehyde dehydrogenase / glutarate-semialdehyde dehydrogenase: QL104_13345, QL104_13695, gabD (QL104_01005).
* Succinate semialdehyde => Succinate. Succinate semialdehyde + NADP+ + H2O <=> Succinate + NADPH + H+ (R00714, EC 1.2.1.16, 1.2.1.79). Catalysed by succinate-semialdehyde dehydrogenase / glutarate-semialdehyde dehydrogenase: QL104_13345, QL104_13695, gabD.
* 2-Oxohept-3-enedioate => 2,4-Dihydroxyhept-2-enedioate. 2-Oxohept-3-enedioate + H2O <=> 2,4-Dihydroxyhept-2-enedioate (R04132, EC 4.2.1.-). Catalysed by 2-oxo-hept-3-ene-1,7-dioate hydratase: hpaH.
* Dopamine => 3,4-Dihydroxyphenylacetaldehyde. Dopamine + H2O + Oxygen <=> 3,4-Dihydroxyphenylacetaldehyde + Ammonia + Hydrogen peroxide (R04300, EC 1.4.3.4). Catalysed by monoamine oxidase: QL104_07075.
* 3-Methoxytyramine => 3-Methoxy-4-hydroxyphenylacetaldehyde. 3-Methoxytyramine + H2O + Oxygen <=> 3-Methoxy-4-hydroxyphenylacetaldehyde + Hydrogen peroxide + Ammonia (R04890, EC 1.4.3.4). Catalysed by monoamine oxidase: QL104_07075.
* L-Noradrenaline => 3,4-Dihydroxymandelaldehyde. L-Noradrenaline + H2O + Oxygen <=> 3,4-Dihydroxymandelaldehyde + Ammonia + Hydrogen peroxide (R02532, EC 1.4.3.4). Catalysed by monoamine oxidase: QL104_07075.
* L-Normetanephrine => 3-Methoxy-4-hydroxyphenylglycolaldehyde. L-Normetanephrine + H2O + Oxygen <=> 3-Methoxy-4-hydroxyphenylglycolaldehyde + Ammonia + Hydrogen peroxide (R04893, EC 1.4.3.4). Catalysed by monoamine oxidase: QL104_07075.
* L-Adrenaline => 3,4-Dihydroxymandelaldehyde. L-Adrenaline + H2O + Oxygen <=> 3,4-Dihydroxymandelaldehyde + Methylamine + Hydrogen peroxide (R02919, EC 1.4.3.4). Catalysed by monoamine oxidase: QL104_07075.
* L-Metanephrine => 3-Methoxy-4-hydroxyphenylglycolaldehyde. L-Metanephrine + H2O + Oxygen <=> 3-Methoxy-4-hydroxyphenylglycolaldehyde + Hydrogen peroxide + Methylamine (R04894, EC 1.4.3.4). Catalysed by monoamine oxidase: QL104_07075.
* 3-Hydroxyphenylacetate => 3,4-Dihydroxyphenylacetate. 3-Hydroxyphenylacetate + Oxygen + NADH + H+ <=> 3,4-Dihydroxyphenylacetate + NAD+ + H2O (R03299, EC 1.14.14.9). Catalysed by 4-hydroxyphenylacetate 3-monooxygenase: hpaB; flavin reductase (NADH): hpaC.
* 3,4-Dihydroxyphenylethyleneglycol <=> 3,4-Dihydroxymandelaldehyde. 3,4-Dihydroxyphenylethyleneglycol + NAD+ <=> 3,4-Dihydroxymandelaldehyde + NADH + H+ (R04880, EC 1.1.1.1). Catalysed by S-(hydroxymethyl)glutathione dehydrogenase / alcohol dehydrogenase: QL104_05965, QL104_13350; alcohol dehydrogenase, propanol-preferring: QL104_01690; alcohol dehydrogenase: yiaY (QL104_07145).

Modules complete in this genome
* Tyrosine degradation, tyrosine => homogentisate (M00044)
* Homoprotocatechuate degradation, homoprotocatechuate => 2-oxohept-3-enedioate (M00533)
